D-ribose degradation in Aspergillus oryzae RIB40

Class: Carbohydrate metabolism. Proteins placed by automatic annotation (unreviewed entries).

Sub-pathway: D-ribose 5-phosphate from beta-D-ribopyranose
Step 2 of 2: ribokinase (EC 2.7.1.15). Genes: AO090038000092 (Q2U3C8), AO090102000368 (Q2UAI8)
  D-ribose + ATP = D-ribose 5-phosphate + ADP + H(+) [RHEA:13697]
